WALNUT_00020155 targets
Juglans regia, PlantRegMap

Method: promoter scan with the factor's binding motif, no further support

Genes with the motif in their promoter (828):
WALNUT_00000008, WALNUT_00000037, WALNUT_00000062, WALNUT_00000137, WALNUT_00000139, WALNUT_00000140, WALNUT_00000173, WALNUT_00000236, WALNUT_00000258, WALNUT_00000311, WALNUT_00000326, WALNUT_00000335, WALNUT_00000450, WALNUT_00000499, WALNUT_00000592, WALNUT_00000633, WALNUT_00000669, WALNUT_00000751, WALNUT_00000820, WALNUT_00000827, WALNUT_00000886, WALNUT_00000914, WALNUT_00000934, WALNUT_00000964, WALNUT_00000989,
WALNUT_00001006, WALNUT_00001018, WALNUT_00001030, WALNUT_00001106, WALNUT_00001144, WALNUT_00001274, WALNUT_00001344, WALNUT_00001436, WALNUT_00001445, WALNUT_00001478, WALNUT_00001481, WALNUT_00001489, WALNUT_00001510, WALNUT_00001534, WALNUT_00001563, WALNUT_00001576, WALNUT_00001620, WALNUT_00001631, WALNUT_00001639, WALNUT_00001720, WALNUT_00001741, WALNUT_00001748, WALNUT_00001835, WALNUT_00001860, WALNUT_00001941,
WALNUT_00001963, WALNUT_00001995, WALNUT_00002015, WALNUT_00002036, WALNUT_00002041, WALNUT_00002098, WALNUT_00002134, WALNUT_00002157, WALNUT_00002173, WALNUT_00002185, WALNUT_00002187, WALNUT_00002210, WALNUT_00002237, WALNUT_00002319, WALNUT_00002363, WALNUT_00002416, WALNUT_00002417, WALNUT_00002499, WALNUT_00002537, WALNUT_00002550, WALNUT_00002639, WALNUT_00002700, WALNUT_00002898, WALNUT_00002907, WALNUT_00002934,
WALNUT_00003060, WALNUT_00003174, WALNUT_00003194, WALNUT_00003195, WALNUT_00003218, WALNUT_00003232, WALNUT_00003261, WALNUT_00003293, WALNUT_00003309, WALNUT_00003316, WALNUT_00003325, WALNUT_00003411, WALNUT_00003416, WALNUT_00003569, WALNUT_00003613, WALNUT_00003681, WALNUT_00003749, WALNUT_00003769, WALNUT_00003771, WALNUT_00003779, WALNUT_00003782, WALNUT_00003883, WALNUT_00003907, WALNUT_00003967, WALNUT_00004007,
WALNUT_00004092, WALNUT_00004131, WALNUT_00004142, WALNUT_00004175, WALNUT_00004307, WALNUT_00004416, WALNUT_00004421, WALNUT_00004438, WALNUT_00004475, WALNUT_00004528, WALNUT_00004537, WALNUT_00004575, WALNUT_00004579, WALNUT_00004602, WALNUT_00004620, WALNUT_00004648, WALNUT_00004676, WALNUT_00004680, WALNUT_00004746, WALNUT_00004753, WALNUT_00004787, WALNUT_00004788, WALNUT_00004790, WALNUT_00004829, WALNUT_00004879,
WALNUT_00004919, WALNUT_00004958, WALNUT_00005065, WALNUT_00005082, WALNUT_00005094, WALNUT_00005095, WALNUT_00005140, WALNUT_00005187, WALNUT_00005313, WALNUT_00005533, WALNUT_00005534, WALNUT_00005578, WALNUT_00005599, WALNUT_00005605, WALNUT_00005622, WALNUT_00005682, WALNUT_00005688, WALNUT_00005724, WALNUT_00005739, WALNUT_00005755, WALNUT_00005781, WALNUT_00005783, WALNUT_00005805, WALNUT_00005827, WALNUT_00005849,
WALNUT_00005857, WALNUT_00005865, WALNUT_00005887, WALNUT_00005919, WALNUT_00005920, WALNUT_00005943, WALNUT_00005965, WALNUT_00006040, WALNUT_00006167, WALNUT_00006177, WALNUT_00006226, WALNUT_00006259, WALNUT_00006260, WALNUT_00006283, WALNUT_00006297, WALNUT_00006301, WALNUT_00006371, WALNUT_00006411, WALNUT_00006414, WALNUT_00006450, WALNUT_00006510, WALNUT_00006516, WALNUT_00006557, WALNUT_00006607, WALNUT_00006644,
WALNUT_00006694, WALNUT_00006696, WALNUT_00006753, WALNUT_00006784, WALNUT_00006812, WALNUT_00006855, WALNUT_00007011, WALNUT_00007040, WALNUT_00007047, WALNUT_00007056, WALNUT_00007133, WALNUT_00007153, WALNUT_00007171, WALNUT_00007174, WALNUT_00007194, WALNUT_00007207, WALNUT_00007236, WALNUT_00007283, WALNUT_00007349, WALNUT_00007378, WALNUT_00007422, WALNUT_00007429, WALNUT_00007544, WALNUT_00007579, WALNUT_00007587,
WALNUT_00007597, WALNUT_00007685, WALNUT_00007816, WALNUT_00007831, WALNUT_00007832, WALNUT_00007888, WALNUT_00007896, WALNUT_00007990, WALNUT_00008021, WALNUT_00008042, WALNUT_00008188, WALNUT_00008214, WALNUT_00008311, WALNUT_00008341, WALNUT_00008359, WALNUT_00008362, WALNUT_00008367, WALNUT_00008379, WALNUT_00008389, WALNUT_00008462, WALNUT_00008491, WALNUT_00008516, WALNUT_00008640, WALNUT_00008718, WALNUT_00008732,
WALNUT_00008786, WALNUT_00008840, WALNUT_00008872, WALNUT_00008874, WALNUT_00008889, WALNUT_00008892, WALNUT_00008938, WALNUT_00008944, WALNUT_00008953, WALNUT_00008958, WALNUT_00009027, WALNUT_00009035, WALNUT_00009210, WALNUT_00009224, WALNUT_00009261, WALNUT_00009326, WALNUT_00009327, WALNUT_00009381, WALNUT_00009428, WALNUT_00009461, WALNUT_00009463, WALNUT_00009466, WALNUT_00009468, WALNUT_00009501, WALNUT_00009566,
WALNUT_00009572, WALNUT_00009650, WALNUT_00009689, WALNUT_00009694, WALNUT_00009714, WALNUT_00009766, WALNUT_00009791, WALNUT_00009848, WALNUT_00009854, WALNUT_00009920, WALNUT_00009942, WALNUT_00010123, WALNUT_00010134, WALNUT_00010185, WALNUT_00010194, WALNUT_00010249, WALNUT_00010251, WALNUT_00010257, WALNUT_00010271, WALNUT_00010276, WALNUT_00010320, WALNUT_00010338, WALNUT_00010348, WALNUT_00010455, WALNUT_00010456,
WALNUT_00010502, WALNUT_00010552, WALNUT_00010621, WALNUT_00010648, WALNUT_00010733, WALNUT_00010738, WALNUT_00010754, WALNUT_00010799, WALNUT_00010841, WALNUT_00010857, WALNUT_00010879, WALNUT_00010882, WALNUT_00010889, WALNUT_00010909, WALNUT_00010929, WALNUT_00010939, WALNUT_00010945, WALNUT_00010986, WALNUT_00011059, WALNUT_00011070, WALNUT_00011096, WALNUT_00011136, WALNUT_00011143, WALNUT_00011157, WALNUT_00011193,
WALNUT_00011255, WALNUT_00011256, WALNUT_00011266, WALNUT_00011293, WALNUT_00011298, WALNUT_00011447, WALNUT_00011458, WALNUT_00011486, WALNUT_00011561, WALNUT_00011567, WALNUT_00011576, WALNUT_00011582, WALNUT_00011617, WALNUT_00011629, WALNUT_00011662, WALNUT_00011671, WALNUT_00011755, WALNUT_00011767, WALNUT_00011788, WALNUT_00011789, WALNUT_00011861, WALNUT_00011894, WALNUT_00011920, WALNUT_00011928, WALNUT_00011967,
WALNUT_00012000, WALNUT_00012018, WALNUT_00012030, WALNUT_00012074, WALNUT_00012077, WALNUT_00012087, WALNUT_00012136, WALNUT_00012195, WALNUT_00012209, WALNUT_00012235, WALNUT_00012257, WALNUT_00012282, WALNUT_00012338, WALNUT_00012351, WALNUT_00012352, WALNUT_00012372, WALNUT_00012501, WALNUT_00012510, WALNUT_00012567, WALNUT_00012580, WALNUT_00012596, WALNUT_00012667, WALNUT_00012678, WALNUT_00012698, WALNUT_00012716,
WALNUT_00012787, WALNUT_00012800, WALNUT_00012855, WALNUT_00012856, WALNUT_00012857, WALNUT_00012914, WALNUT_00012939, WALNUT_00012977, WALNUT_00013055, WALNUT_00013157, WALNUT_00013254, WALNUT_00013271, WALNUT_00013319, WALNUT_00013359, WALNUT_00013394, WALNUT_00013500, WALNUT_00013561, WALNUT_00013565, WALNUT_00013600, WALNUT_00013661, WALNUT_00013684, WALNUT_00013687, WALNUT_00013783, WALNUT_00013826, WALNUT_00013860,
WALNUT_00013865, WALNUT_00013883, WALNUT_00013892, WALNUT_00013936, WALNUT_00013952, WALNUT_00013972, WALNUT_00013978, WALNUT_00014003, WALNUT_00014021, WALNUT_00014076, WALNUT_00014079, WALNUT_00014087, WALNUT_00014209, WALNUT_00014220, WALNUT_00014266, WALNUT_00014417, WALNUT_00014430, WALNUT_00014437, WALNUT_00014453, WALNUT_00014508, WALNUT_00014510, WALNUT_00014530, WALNUT_00014544, WALNUT_00014546, WALNUT_00014595,
WALNUT_00014603, WALNUT_00014644, WALNUT_00014692, WALNUT_00014714, WALNUT_00014809, WALNUT_00014839, WALNUT_00014926, WALNUT_00015009, WALNUT_00015036, WALNUT_00015109, WALNUT_00015110, WALNUT_00015174, WALNUT_00015244, WALNUT_00015248, WALNUT_00015255, WALNUT_00015278, WALNUT_00015284, WALNUT_00015286, WALNUT_00015292, WALNUT_00015313, WALNUT_00015403, WALNUT_00015534, WALNUT_00015545, WALNUT_00015570, WALNUT_00015626,
WALNUT_00015779, WALNUT_00015806, WALNUT_00015819, WALNUT_00015857, WALNUT_00015880, WALNUT_00015888, WALNUT_00015947, WALNUT_00016030, WALNUT_00016233, WALNUT_00016281, WALNUT_00016283, WALNUT_00016318, WALNUT_00016329, WALNUT_00016337, WALNUT_00016352, WALNUT_00016367, WALNUT_00016475, WALNUT_00016497, WALNUT_00016533, WALNUT_00016560, WALNUT_00016607, WALNUT_00016618, WALNUT_00016655, WALNUT_00016700, WALNUT_00016709,
WALNUT_00016746, WALNUT_00016750, WALNUT_00016770, WALNUT_00016789, WALNUT_00016844, WALNUT_00016883, WALNUT_00016900, WALNUT_00016948, WALNUT_00016951, WALNUT_00017000, WALNUT_00017015, WALNUT_00017052, WALNUT_00017100, WALNUT_00017112, WALNUT_00017175, WALNUT_00017187, WALNUT_00017280, WALNUT_00017315, WALNUT_00017372, WALNUT_00017374, WALNUT_00017403, WALNUT_00017456, WALNUT_00017496, WALNUT_00017517, WALNUT_00017554,
WALNUT_00017562, WALNUT_00017568, WALNUT_00017598, WALNUT_00017712, WALNUT_00017756, WALNUT_00017773, WALNUT_00017774, WALNUT_00017775, WALNUT_00017776, WALNUT_00017823, WALNUT_00017828, WALNUT_00017829, WALNUT_00017840, WALNUT_00017869, WALNUT_00017877, WALNUT_00017926, WALNUT_00017971, WALNUT_00017984, WALNUT_00017992, WALNUT_00017999, WALNUT_00018037, WALNUT_00018050, WALNUT_00018081, WALNUT_00018086, WALNUT_00018145,
WALNUT_00018149, WALNUT_00018226, WALNUT_00018352, WALNUT_00018369, WALNUT_00018448, WALNUT_00018496, WALNUT_00018764, WALNUT_00018825, WALNUT_00018865, WALNUT_00018871, WALNUT_00018895, WALNUT_00018909, WALNUT_00018938, WALNUT_00019004, WALNUT_00019042, WALNUT_00019059, WALNUT_00019067, WALNUT_00019140, WALNUT_00019191, WALNUT_00019236, WALNUT_00019336, WALNUT_00019363, WALNUT_00019376, WALNUT_00019416, WALNUT_00019422,
WALNUT_00019480, WALNUT_00019523, WALNUT_00019564, WALNUT_00019571, WALNUT_00019595, WALNUT_00019612, WALNUT_00019634, WALNUT_00019661, WALNUT_00019671, WALNUT_00019683, WALNUT_00019688, WALNUT_00019700, WALNUT_00019734, WALNUT_00019776, WALNUT_00019841, WALNUT_00019877, WALNUT_00019933, WALNUT_00019964, WALNUT_00019992, WALNUT_00020001, WALNUT_00020052, WALNUT_00020080, WALNUT_00020110, WALNUT_00020139, WALNUT_00020152,
WALNUT_00020156, WALNUT_00020163, WALNUT_00020170, WALNUT_00020204, WALNUT_00020243, WALNUT_00020252, WALNUT_00020260, WALNUT_00020307, WALNUT_00020334, WALNUT_00020347, WALNUT_00020354, WALNUT_00020372, WALNUT_00020462, WALNUT_00020478, WALNUT_00020497, WALNUT_00020535, WALNUT_00020543, WALNUT_00020552, WALNUT_00020564, WALNUT_00020570, WALNUT_00020571, WALNUT_00020622, WALNUT_00020634, WALNUT_00020642, WALNUT_00020663,
WALNUT_00020697, WALNUT_00020716, WALNUT_00020746, WALNUT_00020875, WALNUT_00020881, WALNUT_00020960, WALNUT_00020974, WALNUT_00021094, WALNUT_00021276, WALNUT_00021477, WALNUT_00021493, WALNUT_00021504, WALNUT_00021507, WALNUT_00021722, WALNUT_00021747, WALNUT_00021775, WALNUT_00021866, WALNUT_00021878, WALNUT_00021906, WALNUT_00021955, WALNUT_00021978, WALNUT_00021993, WALNUT_00022060, WALNUT_00022063, WALNUT_00022070,
WALNUT_00022103, WALNUT_00022143, WALNUT_00022185, WALNUT_00022216, WALNUT_00022235, WALNUT_00022247, WALNUT_00022253, WALNUT_00022261, WALNUT_00022276, WALNUT_00022296, WALNUT_00022300, WALNUT_00022331, WALNUT_00022382, WALNUT_00022392, WALNUT_00022455, WALNUT_00022460, WALNUT_00022494, WALNUT_00022579, WALNUT_00022603, WALNUT_00022606, WALNUT_00022622, WALNUT_00022647, WALNUT_00022681, WALNUT_00022727, WALNUT_00022754,
WALNUT_00022824, WALNUT_00022861, WALNUT_00022867, WALNUT_00022884, WALNUT_00022967, WALNUT_00023022, WALNUT_00023062, WALNUT_00023068, WALNUT_00023095, WALNUT_00023096, WALNUT_00023119, WALNUT_00023158, WALNUT_00023181, WALNUT_00023194, WALNUT_00023201, WALNUT_00023292, WALNUT_00023353, WALNUT_00023386, WALNUT_00023413, WALNUT_00023531, WALNUT_00023615, WALNUT_00023630, WALNUT_00023700, WALNUT_00023785, WALNUT_00023790,
WALNUT_00023805, WALNUT_00023806, WALNUT_00023839, WALNUT_00023867, WALNUT_00023909, WALNUT_00023948, WALNUT_00023987, WALNUT_00023996, WALNUT_00024031, WALNUT_00024109, WALNUT_00024111, WALNUT_00024171, WALNUT_00024233, WALNUT_00024235, WALNUT_00024299, WALNUT_00024360, WALNUT_00024409, WALNUT_00024441, WALNUT_00024461, WALNUT_00024495, WALNUT_00024525, WALNUT_00024538, WALNUT_00024598, WALNUT_00024631, WALNUT_00024740,
WALNUT_00024764, WALNUT_00024844, WALNUT_00024845, WALNUT_00024860, WALNUT_00024866, WALNUT_00024870, WALNUT_00024903, WALNUT_00024975, WALNUT_00025027, WALNUT_00025040, WALNUT_00025068, WALNUT_00025089, WALNUT_00025139, WALNUT_00025212, WALNUT_00025225, WALNUT_00025256, WALNUT_00025268, WALNUT_00025279, WALNUT_00025336, WALNUT_00025382, WALNUT_00025444, WALNUT_00025482, WALNUT_00025534, WALNUT_00025610, WALNUT_00025623,
WALNUT_00025720, WALNUT_00025734, WALNUT_00025763, WALNUT_00025776, WALNUT_00025852, WALNUT_00025855, WALNUT_00025900, WALNUT_00025906, WALNUT_00025932, WALNUT_00025940, WALNUT_00025954, WALNUT_00026022, WALNUT_00026041, WALNUT_00026052, WALNUT_00026084, WALNUT_00026096, WALNUT_00026097, WALNUT_00026098, WALNUT_00026110, WALNUT_00026121, WALNUT_00026198, WALNUT_00026229, WALNUT_00026286, WALNUT_00026388, WALNUT_00026512,
WALNUT_00026565, WALNUT_00026655, WALNUT_00026668, WALNUT_00026686, WALNUT_00026693, WALNUT_00026706, WALNUT_00026708, WALNUT_00026749, WALNUT_00026804, WALNUT_00026835, WALNUT_00026839, WALNUT_00026859, WALNUT_00026866, WALNUT_00027030, WALNUT_00027285, WALNUT_00027303, WALNUT_00027313, WALNUT_00027336, WALNUT_00027351, WALNUT_00027528, WALNUT_00027679, WALNUT_00027680, WALNUT_00027686, WALNUT_00027787, WALNUT_00027810,
WALNUT_00027897, WALNUT_00027914, WALNUT_00028017, WALNUT_00028021, WALNUT_00028065, WALNUT_00028236, WALNUT_00028452, WALNUT_00028477, WALNUT_00028494, WALNUT_00028571, WALNUT_00028575, WALNUT_00028765, WALNUT_00028817, WALNUT_00028844, WALNUT_00028862, WALNUT_00028934, WALNUT_00028944, WALNUT_00028996, WALNUT_00029013, WALNUT_00029017, WALNUT_00029023, WALNUT_00029077, WALNUT_00029106, WALNUT_00029134, WALNUT_00029287,
WALNUT_00029288, WALNUT_00029313, WALNUT_00029384, WALNUT_00029386, WALNUT_00029391, WALNUT_00029459, WALNUT_00029465, WALNUT_00029543, WALNUT_00029561, WALNUT_00029579, WALNUT_00029701, WALNUT_00029786, WALNUT_00029893, WALNUT_00029904, WALNUT_00029951, WALNUT_00030059, WALNUT_00030121, WALNUT_00030162, WALNUT_00030167, WALNUT_00030223, WALNUT_00030330, WALNUT_00030334, WALNUT_00030362, WALNUT_00030483, WALNUT_00030491,
WALNUT_00030607, WALNUT_00030655, WALNUT_00030658, WALNUT_00030676, WALNUT_00030696, WALNUT_00030817, WALNUT_00030869, WALNUT_00030970, WALNUT_00031156, WALNUT_00031196, WALNUT_00031305, WALNUT_00031449, WALNUT_00031458, WALNUT_00031497, WALNUT_00031506, WALNUT_00031727, WALNUT_00031811, WALNUT_00031847, WALNUT_00031895, WALNUT_00031932, WALNUT_00031937, WALNUT_00032113, WALNUT_00032114, WALNUT_00032162, WALNUT_00032175,
WALNUT_00032215, WALNUT_00032237, WALNUT_00032265
